# Carbon fixation pathways in prokaryotes - Streptomyces albireticuli
KEGG pathway salj00720
Organism: Streptomyces albireticuli (Prokaryotes > Bacteria > Actinomycetota > Streptomyces)
Genes are placed on KEGG's reference pathway by orthology. The organism may not use every step.
Class: Metabolism > Energy metabolism

[Phosphate acetyltransferase-acetate kinase pathway, acetyl-CoA => acetate (module M00579, complete in this genome)]
1) Acetyl-CoA <=> Acetyl phosphate. Acetyl-CoA + Orthophosphate <=> CoA + Acetyl phosphate (R00230, EC 2.3.1.8). Catalysed by phosphate acetyltransferase: pta (SMD11_2159).
2) Acetyl phosphate <=> Acetate. ATP + Acetate <=> ADP + Acetyl phosphate (R00315, EC 2.7.2.1). Catalysed by acetate kinase: ackA (SMD11_2160).

[Reductive citrate cycle (Arnon-Buchanan cycle) (module M00173, partly present)]
1) Acetyl-CoA => Pyruvate. 2 Reduced ferredoxin + Acetyl-CoA + CO2 + 2 H+ <=> 2 Oxidized ferredoxin + Pyruvate + CoA (R01196, EC 1.2.7.11). Catalysed by 2-oxoglutarate/2-oxoacid ferredoxin oxidoreductase subunit alpha: korA (SMD11_3788); 2-oxoglutarate/2-oxoacid ferredoxin oxidoreductase subunit beta: korB (SMD11_3787).
2) Pyruvate => Phosphoenolpyruvate. ATP + Pyruvate + H2O <=> AMP + Phosphoenolpyruvate + Orthophosphate (R00199, EC 2.7.9.2). Catalysed by pyruvate, water dikinase: pps (SMD11_1057). Alternatively: ATP + Pyruvate + Orthophosphate <=> AMP + Phosphoenolpyruvate + Diphosphate (R00206, EC 2.7.9.1). Catalysed by pyruvate, orthophosphate dikinase: ppdK (SMD11_4651), ppdK (SMD11_6790).
3) Phosphoenolpyruvate => Oxaloacetate. Orthophosphate + Oxaloacetate <=> H2O + Phosphoenolpyruvate + CO2 (R00345, EC 4.1.1.31). Catalysed by phosphoenolpyruvate carboxylase: ppc (SMD11_4085).
4) Oxaloacetate => (S)-Malate. (S)-Malate + NAD+ <=> Oxaloacetate + NADH + H+ (R00342, EC 1.1.1.37). Catalysed by malate dehydrogenase: mdh (SMD11_2688).
5) (S)-Malate <=> Fumarate. (S)-Malate <=> Fumarate + H2O (R01082, EC 4.2.1.2). Catalysed by fumarate hydratase, class I: SMD11_2482; fumarate hydratase, class II: SMD11_2484.
6) Fumarate <=> Succinate. Quinone + Succinate <=> Hydroquinone + Fumarate (R02164, EC 1.3.5.1). Catalysed by succinate dehydrogenase flavoprotein subunit: sdhA (SMD11_2459), sdhA (SMD11_2663), sdhA (SMD11_4438); succinate dehydrogenase iron-sulfur subunit: sdhB (SMD11_2460), sdhB (SMD11_2664), sdhB (SMD11_4437); succinate dehydrogenase cytochrome b subunit: sdhC (SMD11_2661), sdhC (SMD11_4439); succinate dehydrogenase membrane anchor subunit: sdhD (SMD11_2662).
7) Succinate => Succinyl-CoA. ATP + Succinate + CoA <=> ADP + Orthophosphate + Succinyl-CoA (R00405, EC 6.2.1.5). Catalysed by succinyl-CoA synthetase alpha subunit: sucD (SMD11_2699); succinyl-CoA synthetase beta subunit: sucC (SMD11_2700).
8) Succinyl-CoA => 2-Oxoglutarate. 2 Reduced ferredoxin + Succinyl-CoA + CO2 + 2 H+ <=> 2 Oxidized ferredoxin + 2-Oxoglutarate + CoA (R01197, EC 1.2.7.11, 1.2.7.3). Catalysed by 2-oxoglutarate/2-oxoacid ferredoxin oxidoreductase subunit alpha: korA; 2-oxoglutarate/2-oxoacid ferredoxin oxidoreductase subunit beta: korB.
9) 2-Oxoglutarate => Isocitrate. Isocitrate + NADP+ <=> 2-Oxoglutarate + CO2 + NADPH + H+ (R00267, EC 1.1.1.42). Catalysed by isocitrate dehydrogenase: SMD11_2690, SMD11_5433.
10) Isocitrate => cis-Aconitate. Isocitrate <=> cis-Aconitate + H2O (R01900, EC 4.2.1.3). Catalysed by aconitate hydratase A / 2-methylisocitrate dehydratase: SMD11_1559.
11) cis-Aconitate => Citrate. Citrate <=> cis-Aconitate + H2O (R01325, EC 4.2.1.3). Catalysed by aconitate hydratase A / 2-methylisocitrate dehydratase: SMD11_1559.
12) Citrate => (3S)-Citryl-CoA. Reaction R01322. No gene is listed for this step.
13) (3S)-Citryl-CoA => Oxaloacetate + Acetyl-CoA. Reaction R00354. No gene is listed for this step.

[Further reactions]
  (S)-Methylmalonyl-CoA => (R)-Methylmalonyl-CoA. (R)-Methylmalonyl-CoA <=> (S)-Methylmalonyl-CoA (R02765, EC 5.1.99.1). Catalysed by methylmalonyl-CoA/ethylmalonyl-CoA epimerase: SMD11_2182.
  (R)-Methylmalonyl-CoA <=> Succinyl-CoA (R00833, EC 5.4.99.2). Catalysed by methylmalonyl-CoA mutase: SMD11_5758, SMD11_5759; methylmalonyl-CoA mutase, N-terminal domain: SMD11_2655.
  Acetoacetyl-CoA => Acetyl-CoA. 2 Acetyl-CoA <=> CoA + Acetoacetyl-CoA (R00238, EC 2.3.1.9). Catalysed by acetyl-CoA C-acetyltransferase: SMD11_1129, SMD11_2181, SMD11_4145, SMD11_5904, SMD11_6625.
  10-Formyltetrahydrofolate => 5,10-Methenyltetrahydrofolate. 5,10-Methenyltetrahydrofolate + H2O <=> 10-Formyltetrahydrofolate + H+ (R01655, EC 3.5.4.9). Catalysed by methylenetetrahydrofolate dehydrogenase (NADP+) / methenyltetrahydrofolate cyclohydrolase: folD (SMD11_2692).
  5,10-Methenyltetrahydrofolate => 5,10-Methylenetetrahydrofolate. 5,10-Methylenetetrahydrofolate + NADP+ <=> 5,10-Methenyltetrahydrofolate + NADPH (R01220, EC 1.5.1.5). Catalysed by methylenetetrahydrofolate dehydrogenase (NADP+) / methenyltetrahydrofolate cyclohydrolase: folD.
  5,10-Methylenetetrahydrofolate => 5-Methyltetrahydrofolate. 5-Methyltetrahydrofolate + NAD+ <=> 5,10-Methylenetetrahydrofolate + NADH + H+ (R07168, EC 1.5.1.54). Catalysed by methylenetetrahydrofolate reductase (NADH): metF (SMD11_4950).
  Acetate => Acetyl-CoA. ATP + Acetate + CoA <=> AMP + Diphosphate + Acetyl-CoA (R00235, EC 6.2.1.1). Catalysed by acetyl-CoA synthetase: SMD11_1442, SMD11_3130.

[Modules complete in this genome]
  Phosphate acetyltransferase-acetate kinase pathway, acetyl-CoA => acetate (M00579)
